Saccharomyces cerevisiae EC1118 Lalvin EC1118

Carbohydrate-active enzymes of this genome, by CAZy family (locus or protein name [GenBank protein]).
Taxonomy ID: 643680
Lineage: cellular organisms; Eukaryota; Opisthokonta; Fungi; Dikarya; Ascomycota; saccharomyceta; Saccharomycotina; Saccharomycetes; Saccharomycetales; Saccharomycetaceae; Saccharomyces; Saccharomyces cerevisiae
Glycoside Hydrolases (GH) in 52 proteins; GlycosylTransferases (GT) in 66 proteins; Carbohydrate Esterases (CE) in 2 proteins; Auxiliary Activitys (AA) in 2 proteins; Carbohydrate-Binding Modules (CBM) in 12 proteins

GH5 (5): EC1118_1I12_2124g [CAY80519.1]; EC1118_1D0_5380g [CAY78762.1]; EC1118_1L7_1596g [CAY81529.1]; EC1118_1O4_4126g [CAY86479.1]; EC1118_1B15_1893g [CBK39131.1]
GH13 (4): EC1118_1G1_6326g [CAY80049.1]; EC1118_1O4_0045g [CAY86135.1]; EC1118_1J11_0144g [CAY80571.2]; EC1118_1J11_0089g [CAY80566.2]
GH13+GH133 (1): EC1118_1P2_5303g [CAY87144.1]
GH15 (1): EC1118_1I12_0870g [CAY80414.1]
GH16 (3): EC1118_1G1_4621g [CAY79902.1]; EC1118_1P2_4962g [CAY87113.1]; EC1118_1G1_5171g [CAY79948.1]
GH17 (4): EC1118_1G1_6227g [CAY80041.1]; EC1118_1G1_6194g [CAY80038.1]; EC1118_1G1_2663g [CAY79730.1]; EC1118_1M3_5215g [CAY82140.1]
GH18 (1): EC1118_1D0_6667g [CAY78871.1]
GH28 (1): EC1118_1J19_1112g [CAY80869.1]
GH31 (1): EC1118_1B15_4049g [CBK39305.1]
GH32 (1): EC1118_1I12_0067g [CAY80344.1]
GH37 (2): EC1118_1D0_2388g [CAY78509.1]; EC1118_1B15_1310g [CAY77786.1]
GH38 (1): EC1118_1G1_1244g [CAY79611.1]
GH47 (3): EC1118_1H13_1937g [CAY80221.1]; EC1118_1J19_0837g [CAY80845.1]; EC1118_1L10_1321g [CAY81295.1]
GH63 (1): EC1118_1G1_2674g [CAY79731.1]
GH65 (1): EC1118_1P2_3422g [CAY86981.1]
GH72 (3): EC1118_1O4_0331g [CAY86159.1]; EC1118_1M3_4137g [CAY82045.1]; EC1118_1O4_1519g [CAY86259.1]
GH72+CBM43 (2): EC1118_1L7_2102g [CAY81566.1]; EC1118_1M3_5248g [CAY82143.1]
GH76 (2): EC1118_1M3_4401g [CAY82069.1]; EC1118_1K5_2025g [CAY81042.1]
GH81 (2): EC1118_1N18_1145g [CAY82261.1]; EC1118_1L10_2300g [CAY81379.1]
GH132 (5): EC1118_1N9_3048g [CAY82537.1]; EC1118_1I12_0540g [CAY80384.1]; EC1118_1J11_0672g [CAY80616.1]; EC1118_1K5_3037g [CAY81123.1]; EC1118_1M3_4478g [CAY82076.1]
GHnc (4): EC1118_1C17_0210g [CAY78158.1]; EC1118_1D0_3004g [CAY78563.1]; EC1118_1D0_8405g [CAY79017.1]; EC1118_1M3_3928g [CAY82027.1]
GT1 (2): EC1118_1G1_2443g [CAY79713.1]; EC1118_1B15_2080g (fragment) [CBK39146.1]
GT2 (5): EC1118_1N9_1552g [CAY82411.1]; EC1118_1B15_1552g [CAY77806.1]; EC1118_1P2_0529g [CAY86733.1]; EC1118_1P2_5292g [CAY87143.1]; EC1118_1B15_1695g [CBK39114.1]
GT3 (1): EC1118_1L7_1068g [CAY81487.1]
GT4 (3): EC1118_1G1_2256g [CAY79697.1]; EC1118_1N9_3235g [CAY82553.1]; EC1118_1P2_1134g [CAY86784.1]
GT8 (3): EC1118_1J11_0397g [CAY80592.1]; EC1118_1K5_3213g [CAY81137.1]; EC1118_1O4_5611g [CAY86600.1]
GT15 (9): EC1118_1I12_1024g [CAY80426.1]; EC1118_1P2_2520g [CAY86908.1]; EC1118_1J11_0375g [CAY80591.1]; EC1118_1D0_7965g [CAY78980.1]; EC1118_1O4_3059g [CAY86385.1]; EC1118_1K5_3246g [CAY81140.1]; EC1118_1N18_0045g [CAY82164.1]; EC1118_1B15_3675g [CBK39275.1]; EC1118_1B15_3763g [CBK39282.1]
GT20 (4): EC1118_1M3_4676g [CAY82093.1]; EC1118_1M3_0386g [CAY81720.1]; EC1118_1D0_3213g [CAY78581.1]; EC1118_1B15_2773g [CBK39198.1]
GT22 (4): EC1118_1O4_3631g [CAY86436.1]; EC1118_1N9_1255g [CAY82387.1]; EC1118_1G1_1398g [CAY79624.1]; EC1118_1N18_0716g [CAY82223.1]
GT24 (1): EC1118_1O4_5809g [CAY86618.1]
GT32 (4): EC1118_1P2_2476g [CAY86904.1]; EC1118_1J19_0199g [CAY80788.1]; EC1118_1G1_2553g [CAY79721.1]; EC1118_1B15_3202g [CBK39235.1]
GT33 (1): EC1118_1B15_2575g [CBK39183.1]
GT34 (2): EC1118_1D0_5193g [CAY78745.1]; EC1118_1J11_0518g [CAY80602.2]
GT35 (1): EC1118_1P2_4984g [CAY87115.1]
GT39 (7): EC1118_1D0_1288g [CAY78414.1]; EC1118_1J19_0991g [CAY80859.1]; EC1118_1D0_1310g [CAY78415.1]; EC1118_1G1_5281g [CAY79958.1]; EC1118_1O4_5622g [CAY86601.1]; EC1118_1D0_5908g [CAY78807.1]; EC1118_1A20_0584g [CAY77628.1]
GT48 (3): EC1118_1L7_2080g [CAY81565.1]; EC1118_1M3_5226g [CAY82141.1]; EC1118_1G1_3356g [CAY79793.1]
GT50 (1): EC1118_1J11_2102g [CAY80735.1]
GT57 (2): EC1118_1O4_2685g [CAY86353.1]; EC1118_1O4_1893g [CAY86290.1]
GT58 (1): EC1118_1B15_0309g [CAY77702.1]
GT59 (1): EC1118_1G1_5600g [CAY79985.1]
GT62 (3): EC1118_1P2_2553g [CAY86910.1]; EC1118_1M3_0199g [CAY81704.1]; EC1118_1E8_0452g [CAY79124.1]
GT66 (1): EC1118_1G1_2729g [CAY79736.1]
GT71 (6): EC1118_1N18_1057g [CAY82254.1]; EC1118_1G1_0100g [CAY79517.1]; EC1118_1B15_1464g [CAY77798.1]; EC1118_1E8_0947g [CAY79165.1]; EC1118_1I12_1882g [CAY80499.1]; EC1118_1J11_0485g [CAY80599.2]
GT76 (1): EC1118_1B15_1343g [CAY77789.1]
CE4 (2): EC1118_1L7_1695g [CAY81538.1]; EC1118_1L7_1673g [CAY81536.1]
AA6 (2): EC1118_1D0_2751g [CAY78541.1]; EC1118_1C17_0749g [CAY78205.2]
CBM18+GH16 (2): EC1118_1L7_0573g [CAY81443.1]; EC1118_1E8_0408g [CAY79120.1]
CBM21 (3): EC1118_1E8_1651g [CAY79225.1]; EC1118_1L7_1255g [CAY81503.1]; EC1118_1O4_3983g [CAY86468.1]
CBM48 (4): EC1118_1E8_1288g [CAY79195.1]; EC1118_1G1_0650g [CAY79563.1]; EC1118_1H13_1200g [CAY80159.1]; EC1118_1N9_1761g [CAY82428.1]
CBM48+GH13 (1): EC1118_1E8_0804g [CAY79155.1]